Pathway: Terpenoid backbone biosynthesis - Halanaerobium praevalens
KEGG pathway hpk00900
Organism: Halanaerobium praevalens (Prokaryotes > Bacteria > Clostridia > Halanaerobium)
Genes are placed on KEGG's reference pathway by orthology. The organism may not use every step.
Class: Metabolism > Metabolism of terpenoids and polyketides

[C5 isoprenoid biosynthesis, non-mevalonate pathway (module M00096, partly present)]
1. D-Glyceraldehyde 3-phosphate + Pyruvate <=> 1-Deoxy-D-xylulose 5-phosphate. Pyruvate + D-Glyceraldehyde 3-phosphate <=> 1-Deoxy-D-xylulose 5-phosphate + CO2 (R05636, EC 2.2.1.7). Catalysed by 1-deoxy-D-xylulose-5-phosphate synthase: Hprae_0896.
2. 1-Deoxy-D-xylulose 5-phosphate => 2-C-Methyl-D-erythritol 4-phosphate. 2-C-Methyl-D-erythritol 4-phosphate + NADP+ <=> 1-Deoxy-D-xylulose 5-phosphate + NADPH + H+ (R05688, EC 1.1.1.267). Catalysed by 1-deoxy-D-xylulose-5-phosphate reductoisomerase: Hprae_0950.
3. 2-C-Methyl-D-erythritol 4-phosphate => 4-(Cytidine 5'-diphospho)-2-C-methyl-D-erythritol. 2-C-Methyl-D-erythritol 4-phosphate + CTP <=> 4-(Cytidine 5'-diphospho)-2-C-methyl-D-erythritol + Diphosphate (R05633, EC 2.7.7.60). Catalysed by 2-C-methyl-D-erythritol 4-phosphate cytidylyltransferase: Hprae_1711.
4. 4-(Cytidine 5'-diphospho)-2-C-methyl-D-erythritol => 2-Phospho-4-(cytidine 5'-diphospho)-2-C-methyl-D-erythritol. 4-(Cytidine 5'-diphospho)-2-C-methyl-D-erythritol + ATP <=> 2-Phospho-4-(cytidine 5'-diphospho)-2-C-methyl-D-erythritol + ADP (R05634, EC 2.7.1.148). Catalysed by 4-diphosphocytidyl-2-C-methyl-D-erythritol kinase: Hprae_1757.
5. 2-Phospho-4-(cytidine 5'-diphospho)-2-C-methyl-D-erythritol => 2-C-Methyl-D-erythritol 2,4-cyclodiphosphate. 2-Phospho-4-(cytidine 5'-diphospho)-2-C-methyl-D-erythritol <=> 2-C-Methyl-D-erythritol 2,4-cyclodiphosphate + CMP (R05637, EC 4.6.1.12). Catalysed by 2-C-methyl-D-erythritol 2,4-cyclodiphosphate synthase: Hprae_1710.
6. 2-C-Methyl-D-erythritol 2,4-cyclodiphosphate => 1-Hydroxy-2-methyl-2-butenyl 4-diphosphate. 2-C-Methyl-D-erythritol 2,4-cyclodiphosphate + 2 Reduced ferredoxin <=> 1-Hydroxy-2-methyl-2-butenyl 4-diphosphate + H2O + 2 Oxidized ferredoxin (R08689, EC 1.17.7.1). Catalysed by (E)-4-hydroxy-3-methylbut-2-enyl-diphosphate synthase: Hprae_0952. Alternatively: 1-Hydroxy-2-methyl-2-butenyl 4-diphosphate + H2O + Oxidized flavodoxin <=> 2-C-Methyl-D-erythritol 2,4-cyclodiphosphate + Reduced flavodoxin (R10859, EC 1.17.7.3). Catalysed by (E)-4-hydroxy-3-methylbut-2-enyl-diphosphate synthase: Hprae_0952.
7. 1-Hydroxy-2-methyl-2-butenyl 4-diphosphate => Isopentenyl diphosphate. Reaction R05884. No gene is listed for this step.
8. Isopentenyl diphosphate <=> Dimethylallyl diphosphate. Reaction R01123. No gene is listed for this step.

[C10-C20 isoprenoid biosynthesis, bacteria (module M00364, partly present)]
1. Dimethylallyl diphosphate + Isopentenyl diphosphate => Geranyl diphosphate. Dimethylallyl diphosphate + Isopentenyl diphosphate <=> Diphosphate + Geranyl diphosphate (R01658, EC 2.5.1.1). Catalysed by geranylgeranyl diphosphate synthase, type II: Hprae_0894.
2. Geranyl diphosphate + Isopentenyl diphosphate => trans,trans-Farnesyl diphosphate. Geranyl diphosphate + Isopentenyl diphosphate <=> Diphosphate + trans,trans-Farnesyl diphosphate (R02003, EC 2.5.1.10). Catalysed by geranylgeranyl diphosphate synthase, type II: Hprae_0894.
3. trans,trans-Farnesyl diphosphate + Isopentenyl diphosphate => Geranylgeranyl diphosphate. trans,trans-Farnesyl diphosphate + Isopentenyl diphosphate <=> Diphosphate + Geranylgeranyl diphosphate (R02061, EC 2.5.1.29). Catalysed by geranylgeranyl diphosphate synthase, type II: Hprae_0894.

[Further reactions]
Acetyl-CoA <=> Acetoacetyl-CoA. 2 Acetyl-CoA <=> CoA + Acetoacetyl-CoA (R00238, EC 2.3.1.9). Catalysed by acetyl-CoA C-acetyltransferase: Hprae_0115, Hprae_1552.
trans,trans-Farnesyl diphosphate => di-trans,poly-cis-Undecaprenyl diphosphate. trans,trans-Farnesyl diphosphate + 8 Isopentenyl diphosphate <=> di-trans,poly-cis-Undecaprenyl diphosphate + 8 Diphosphate (R06447, EC 2.5.1.31). Catalysed by undecaprenyl diphosphate synthase: Hprae_0947.

[Other genes on the map]
Hprae_0784: hydroxymethylbutenyl pyrophosphate reductase [K02945]
